Organism: Capsicum annuum
Source: MapMan bin assignment (PLAZA 5.0)

Genes assigned to this bin (25):
CAN.G1084.24, CAN.G1084.27, CAN.G1084.28, CAN.G1126.32, CAN.G1126.33, CAN.G1610.5, CAN.G1610.6, CAN.G186.35, CAN.G282.87, CAN.G282.88, CAN.G3387.1, CAN.G458.12, CAN.G534.6, CAN.G5797.1, CAN.G584.62, CAN.G584.63, CAN.G584.64, CAN.G584.65, CAN.G584.67, CAN.G645.10, CAN.G976.1, CAN.G976.2, CAN.G976.3, CAN.G976.4, CAN.G976.6

MapMan bin: External stimuli response > pathogen > defense mechanisms > defensin activities > defensin (PDF2)
Identifier: 26.9.3.2.2
Parent bin: External stimuli response > pathogen > defense mechanisms > defensin activities
